MapMan bin: Photosynthesis > photophosphorylation > cytochrome b6/f complex
Species: Acer truncatum
Database: MapMan bin assignment (PLAZA 5.0)
Identifier: 1.1.2
Parent bin: Photosynthesis > photophosphorylation
Child terms with annotated genes: Photosynthesis > photophosphorylation > cytochrome b6/f complex > Rieske iron-sulfur component PetC (1); Photosynthesis > photophosphorylation > cytochrome b6/f complex > component PetM/VII (1); Photosynthesis > photophosphorylation > cytochrome b6/f complex > assembly (11)

Photosynthesis > photophosphorylation > cytochrome b6/f complex > Rieske iron-sulfur component PetC (1):
Atru.chr6.3090

Photosynthesis > photophosphorylation > cytochrome b6/f complex > component PetM/VII (1):
Atru.BG.71.p

Photosynthesis > photophosphorylation > cytochrome b6/f complex > assembly (11):
Atru.chr11.1321, Atru.chr1.515, Atru.chr2.2820, Atru.chr11.2511, Atru.chr5.2933, Atru.chr11.1922, Atru.chr6.2699, Atru.chr3.470, Atru.chr8.658, Atru.chr11.1233, Atru.chr9.1670
